# RNA processing > pre-mRNA splicing > spliceosome-associated non-snRNP factor activities > splicing factor (NSR)

Organism: Brassica rapa
Source: MapMan bin assignment (PLAZA 5.0)

Genes assigned to this bin (3):
- BraA07t31776Z
- BraA07t29260Z
- BraA06t24833Z

Identifier: 16.2.6.6
Parent bin: RNA processing > pre-mRNA splicing > spliceosome-associated non-snRNP factor activities
